Organism: Calonectris borealis. Proteins placed by automatic annotation (unreviewed entries).

Member: aldose 1-epimerase (EC 5.1.3.3). Genes: Galm (CALBOR_R04801, A0A7L3XYM2)
  alpha-D-glucose = beta-D-glucose [RHEA:10264]
  alpha-D-galactose = beta-D-galactose [RHEA:28675]
Member: hexokinase (EC 2.7.1.1); glucokinase (EC 2.7.1.2). Genes: Hk2 (CALBOR_R11982, A0A7L3XHJ3), Hk1 (CALBOR_R11709, A0A7L3Y6T8), Gck (CALBOR_R12923, A0A7L3YBX5)
  D-glucose + ATP = D-glucose 6-phosphate + ADP + H(+) [RHEA:17825]
  a D-hexose + ATP = a D-hexose 6-phosphate + ADP + H(+) [RHEA:22740]
  D-fructose + ATP = D-fructose 6-phosphate + ADP + H(+) [RHEA:16125]
Member: hexokinase (EC 2.7.1.1); glucokinase (EC 2.7.1.2). Genes: Hk3 (CALBOR_R07442, A0A7L3XJC6)
  D-glucose + ATP = D-glucose 6-phosphate + ADP + H(+) [RHEA:17825]
  a D-hexose + ATP = a D-hexose 6-phosphate + ADP + H(+) [RHEA:22740]
  D-fructose + ATP = D-fructose 6-phosphate + ADP + H(+) [RHEA:16125]
  D-mannose + ATP = D-mannose 6-phosphate + ADP + H(+) [RHEA:11028]

Pathway: hexose metabolism (carbohydrate metabolism) in Calonectris borealis.
